L-leucine degradation in Grallaria varia

Class: Amino-acid degradation. Proteins placed by automatic annotation (unreviewed entries).

Sub-pathway: (S)-3-hydroxy-3-methylglutaryl-CoA from 3-isovaleryl-CoA
Step 1 of 3: isovaleryl-CoA dehydrogenase (EC 1.3.8.4); short-chain acyl-CoA dehydrogenase (EC 1.3.8.1). Genes: Ivd (GRAVAR_R12296, A0A7K9A7R1)
  3-methylbutanoyl-CoA + oxidized [electron-transfer flavoprotein] + H(+) = 3-methylbut-2-enoyl-CoA + reduced [electron-transfer flavoprotein] [RHEA:12276]
  butanoyl-CoA + oxidized [electron-transfer flavoprotein] + H(+) = (2E)-butenoyl-CoA + reduced [electron-transfer flavoprotein] [RHEA:24004]
  hexanoyl-CoA + oxidized [electron-transfer flavoprotein] + H(+) = (2E)-hexenoyl-CoA + reduced [electron-transfer flavoprotein] [RHEA:43464]
  pentanoyl-CoA + oxidized [electron-transfer flavoprotein] + H(+) = (2E)-pentenoyl-CoA + reduced [electron-transfer flavoprotein] [RHEA:43456]
Step 2 of 3: methylcrotonoyl-CoA carboxylase (EC 6.4.1.4). Genes: GRAVAR_R12531 (A0A7K8ZGP1)
  3-methylbut-2-enoyl-CoA + hydrogencarbonate + ATP = 3-methyl-(2E)-glutaconyl-CoA + ADP + phosphate + H(+) [RHEA:13589]
